Tetrahydrofolate interconversion in Granulicella aggregans

Class: One-carbon metabolism. Proteins placed by automatic annotation (unreviewed entries).

Member: glycine hydroxymethyltransferase (EC 2.1.2.1). Genes: glyA (HDF16_001903, A0A7W7ZCB7)
  (6R)-5,10-methylene-5,6,7,8-tetrahydrofolate + glycine + H2O = (6S)-5,6,7,8-tetrahydrofolate + L-serine [RHEA:15481]
Member: methylenetetrahydrofolate dehydrogenase (NADP(+)) (EC 1.5.1.5); methenyltetrahydrofolate cyclohydrolase (EC 3.5.4.9). Genes: folD (HDF16_003205, A0A7W7ZEP1)
  (6R)-5,10-methylene-5,6,7,8-tetrahydrofolate + NADP(+) = (6R)-5,10-methenyltetrahydrofolate + NADPH [RHEA:22812]
  (6R)-5,10-methenyltetrahydrofolate + H2O = (6R)-10-formyltetrahydrofolate + H(+) [RHEA:23700]
Other members. Genes: HDF16_002594 (A0A7W8E3E2)
